Photobacterium_phosphoreum_S49_bc44__testmultiplegenomes.RAST.fbamodel (TheMEMOLab/SalmonMicrobialGenomeAtlas_SMGA): genome-scale metabolic model of Photobacterium phosphoreum
File Photobacterium_phosphoreum_S49_bc44__testmultiplegenomes.RAST.fbamodel.sbml in the GitHub repository TheMEMOLab/SalmonMicrobialGenomeAtlas_SMGA.

The model has 1393 reactions, 1349 metabolites and 1285 genes. Metabolites by compartment: cytosol_0 1099, extracellular_0 250.
The model file names no subsystems; reactions are grouped by the subsystem or pathway that their identifiers have in BiGG, VMH, KEGG or MetaCyc, so a group may be only a fragment of its pathway.

Subsystems (reactions, genes):
- Reactions with no subsystem: 324, 306
- Transport: 152, 302
- Exchange and demand reactions: 128, 0
- Purine metabolism: 81, 86
- Pyrimidine metabolism: 64, 48
- Fatty acid biosynthesis: 35, 24
- Glycine, serine and threonine metabolism: 26, 45
- Porphyrin and chlorophyll metabolism: 24, 21
- Arginine and proline metabolism: 24, 37
- Alanine, aspartate and glutamate metabolism: 22, 47
- Lipopolysaccharide biosynthesis: 21, 25
- Glycolysis / Gluconeogenesis: 19, 38
- Phenylalanine, tyrosine and tryptophan biosynthesis: 19, 18
- Nicotinate and nicotinamide metabolism: 17, 34
- Cysteine and methionine metabolism: 17, 17
- Ubiquinone and other terpenoid-quinone biosynthesis: 17, 20
- Pentose phosphate pathway: 14, 15
- Fatty acid elongation: 14, 8
- Folate biosynthesis: 14, 16
- Amino sugar and nucleotide sugar metabolism: 14, 18
- Pantothenate and CoA biosynthesis: 13, 12
- Fatty Acid Degradation: 12, 10
- Pyruvate metabolism: 12, 19
- Vitamin B6 metabolism: 12, 11
- Histidine metabolism: 12, 10
- Lysine biosynthesis: 12, 11
- Citrate cycle (TCA cycle): 11, 15
- Valine, leucine and isoleucine biosynthesis: 11, 17
- Terpenoid backbone biosynthesis: 11, 9
- Glyoxylate and dicarboxylate metabolism: 10, 21
- Thiamine metabolism: 10, 12
- Riboflavin metabolism: 9, 11
- One carbon pool by folate: 9, 12
- Galactose metabolism: 8, 15
- Fructose and mannose metabolism: 8, 12
- Valine, leucine and isoleucine degradation: 8, 9
- biotin biosynthesis I: 8, 12
- Methane metabolism: 7, 15
- Propanoate metabolism: 7, 17
- Biotin metabolism: 7, 8
- Glutathione metabolism: 7, 19
- Peptidoglycan biosynthesis: 7, 6
- Nitrogen metabolism: 6, 10
- molybdenum cofactor biosynthesis: 6, 9
- Glycerophospholipid metabolism: 5, 6
- Lysine degradation: 5, 4
- Streptomycin biosynthesis: 5, 7
- superpathway of chorismate metabolism: 5, 4
- Glycerolipid metabolism: 4, 11
- Pentose and glucuronate interconversions: 4, 5
- Phenylalanine metabolism: 3, 12
- Carbon fixation in photosynthetic organisms: 3, 5
- Sulfur metabolism: 3, 10
- D-Glutamine and D-glutamate metabolism: 3, 4
- glycerol-3-phosphate to cytochrome bo oxidase electron transfer: 2, 5
- Taurine and hypotaurine metabolism: 2, 4
- Carbon fixation pathways in prokaryotes: 2, 5
- aerobic respiration I (cytochrome c): 2, 17
- Butanoate metabolism: 2, 5
- Lipid A-core biosynthesis (E. coli K-12): 2, 1
- Inositol phosphate metabolism: 2, 1
- Phosphonate and phosphinate metabolism: 2, 2
- Lipoic acid metabolism: 2, 1
- Benzoate degradation: 2, 2
- adenosylcobalamin biosynthesis II (aerobic): 2, 3
- D-Alanine metabolism: 2, 3
- long-chain fatty acid activation: 2, 4
- beta-Alanine metabolism: 2, 3
- thiazole biosynthesis II (aerobic bacteria): 2, 2
- bis(guanylyl molybdenum cofactor) biosynthesis: 2, 1
- (aminomethyl)phosphonate degradation: 1, 2
- mixed acid fermentation: 1, 5
- glycerol degradation I: 1, 2
- 1,3-propanediol biosynthesis (engineered): 1, 2
- superoxide radicals degradation: 1, 3
- ATP biosynthesis: 1, 19
- superpathway of methylglyoxal degradation: 1, 1
- sedoheptulose bisphosphate bypass: 1, 2
- pentose phosphate pathway (oxidative branch) I: 1, 1
- methanogenesis from H2 and CO2: 1, 2
- Biosynthesis of siderophore group nonribosomal peptides: 1, 2
- Starch and sucrose metabolism: 1, 1
- S-adenosyl-L-methionine cycle I: 1, 1
- superpathway of (Kdo)2-lipid A biosynthesis: 1, 2
- 2-deoxy-D-glucose 6-phosphate degradation: 1, 1
- spermine and spermidine degradation I: 1, 1
- sporopollenin precursors biosynthesis: 1, 1
- Cyanoamino acid metabolism: 1, 1
- L-lysine biosynthesis I: 1, 1
- superpathway of phospholipid biosynthesis I (bacteria): 1, 2
- Tyrosine metabolism: 1, 1
- rubber biosynthesis: 1, 2
- glycerol degradation V: 1, 1
- formaldehyde oxidation II (glutathione-dependent): 1, 2
- heterolactic fermentation: 1, 1
- Biosynthesis of unsaturated fatty acids: 1, 1
- Tryptophan metabolism: 1, 0
- ophiobolin F biosynthesis: 1, 1
- enterobacterial common antigen biosynthesis: 1, 1
- phenylmercury acetate degradation: 1, 2
- Selenocompound metabolism: 1, 1
- Aminobenzoate degradation: 1, 1
- superpathway of histidine, purine, and pyrimidine biosynthesis: 1, 1
- 9-decynoate biosynthesis: 1, 8
- pyruvate fermentation to ethanol II: 1, 1
- superpathway of purine nucleotides de novo biosynthesis II: 1, 1
- thiamine diphosphate biosynthesis I (E. coli): 1, 2
- base-degraded thiamine salvage: 1, 1
- L-lysine degradation VII: 1, 0
- cytidylyl molybdenum cofactor biosynthesis: 1, 1
- prenylated FMNH2 biosynthesis: 1, 1
- biotin biosynthesis II: 1, 1
- thiazole biosynthesis I (facultative anaerobic bacteria): 1, 2
- guanylyl molybdenum cofactor biosynthesis: 1, 1
- pyruvate fermentation to acetate and lactate I: 1, 3
- S-methyl-5'-thioadenosine degradation III: 1, 3
- bis(tungstenpterin) cofactor biosynthesis: 1, 3
- methylerythritol phosphate pathway I: 1, 1
- UDP-N-acetyl-beta-L-fucosamine biosynthesis: 1, 1
- lipoate biosynthesis and incorporation III (Bacillus): 1, 1
- pyoverdine I biosynthesis: 1, 1
- iron reduction and absorption: 1, 0

Biomass reaction GramNegativeBiomass auto biomass: 0.00280616 K+ + 0.00280616 S-Adenosyl-L-methionine + 0.0250106 Bactoprenyl diphosphate + 0.00280616 Heme + 0.00280616 Spermidine + 0.0761465 L-Cysteine + 0.200831 L-Aspartate + 0.0908319 UTP + 0.00280616 Cl- + 0.0192909 dATP + 0.00280616 Pyridoxal phosphate + 0.0311453 phosphatidylethanolamine dioctadecanoyl + 0.0841036 CTP + 0.211073 L-Threonine + 0.246697 L-Arginine + 0.00280616 Mn2+ + 0.200831 L-Asparagine + 0.0250106 Peptidoglycan polymer (n subunits) + 40.1102 ATP + 0.00280616 Zn2+ + 0.00280616 2-Demethylmenaquinone 8 + 0.0792636 L-Histidine + 0.127801 L-Methionine + 0.219088 L-Glutamine + 0.0311453 Stearoylcardiolipin (B. subtilis) + 0.00280616 fe3 + 0.00280616 Menaquinone 8 + 0.00280616 NADP + 0.154519 L-Phenylalanine + 0.00280616 TPP + 0.0472019 L-Tryptophan + 0.0250106 core oligosaccharide lipid A + 0.00280616 CoA + 0.179456 L-Serine + 0.352233 L-Valine + 0.00280616 Ca2+ + 0.184355 L-Proline + 0.00280616 FMN + 0.135407 GTP + 0.00280616 UDP-N-acetylglucosamine + 0.0311453 Phosphatidylglycerol dioctadecanoyl + 0.00280616 10-Formyltetrahydrofolate + 0.427934 L-Alanine + 0.00280616 Co2+ + 0.00280616 5-Methyltetrahydrofolate + RNA transcription + 0.00280616 BIOT + 0.00280616 Cu2+ + 0.00280616 GSH + 0.00280616 FAD + 0.375389 L-Leucine + 0.241799 L-Isoleucine + 0.00280616 Siroheme + 0.00280616 Fe2+ + 0.219088 L-Glutamate + 0.120677 L-Tyrosine + DNA replication + 0.00280616 NAD + 0.00280616 Riboflavin + 0.50987 Glycine + 0.00280616 Putrescine + 0.0192909 TTP + 0.0127538 dGTP + 0.00280616 Calomide + 0.00280616 Sulfate + 0.00280616 Mg + 0.285438 L-Lysine + 0.00280616 Tetrahydrofolate + 0.00280616 Ubiquinone-8 + 0.0127538 dCTP + 0.00280616 ACP + Protein biosynthesis + 35.5403 H2O => 0.00280616 Dimethylbenzimidazole + 40 H+ + 0.00280616 Cobinamide + 0.484608 PPi + 0.00280616 apo-ACP + 0.0250106 Peptidoglycan polymer (n-1 subunits) + 39.9972 Phosphate + 40 ADP + Biomass